Polyamine metabolism > polyamine degradation > FAD-dependent polyamine oxidase activities
Arabidopsis thaliana, MapMan bin assignment (PLAZA 5.0)

Identifier: 8.5.2
Parent bin: Polyamine metabolism > polyamine degradation
Child terms with annotated genes: Polyamine metabolism > polyamine degradation > FAD-dependent polyamine oxidase activities > cytosolic polyamine oxidase (PAO1) (1); Polyamine metabolism > polyamine degradation > FAD-dependent polyamine oxidase activities > peroxisomal polyamine oxidase (PAO2/3/4) (3); Polyamine metabolism > polyamine degradation > FAD-dependent polyamine oxidase activities > polyamine oxidase (PAO5) (1)

Polyamine metabolism > polyamine degradation > FAD-dependent polyamine oxidase activities > cytosolic polyamine oxidase (PAO1) (1):
- PAO1 (polyamine oxidase 1)

Polyamine metabolism > polyamine degradation > FAD-dependent polyamine oxidase activities > peroxisomal polyamine oxidase (PAO2/3/4) (3):
- PAO2 (polyamine oxidase 2)
- PAO3 (polyamine oxidase 3)
- PAO4 (polyamine oxidase 4)

Polyamine metabolism > polyamine degradation > FAD-dependent polyamine oxidase activities > polyamine oxidase (PAO5) (1):
- PAO5 (polyamine oxidase 5)
